# Quorum sensing - Streptomyces tubbatahanensis
KEGG pathway stub02024
Organism: Streptomyces tubbatahanensis (Prokaryotes > Bacteria > Actinomycetota > Streptomyces)
Genes are placed on KEGG's reference pathway by orthology. The organism may not use every step.
Class: Cellular Processes > Cellular community - prokaryotes

Quorum sensing (QS) is a regulatory system that allows bacteria to share information about cell density and adjust gene expression accordingly. All QS bacteria produce and release chemical signal molecules called autoinducers (AIs) that increase in concentration as a function of cell density. The most commonly studied AIs belong to one of the following three categories: acylated homoserine lactones, also referred to as AI-1, used by Gram-negative bacteria; peptide signals, used by Gram-positive bacteria; and AI-2, used by both Gram-negative and Gram-positive bacteria. QS can be divided into at least 4 steps: production of AIs by the bacterial cell; release of AIs, either actively or passively, into the surrounding environment; recognition of AIs by specific receptors; and leading to changes in gene regulation once they exceed a threshold concentration. The processes controlled by QS include virulence, competence, conjugation, antibiotic production, motility, sporulation, and biofilm formation.

Genes
- MMF93_08285: anthranilate synthase component I [K01657; EC 4.1.3.27]
- MMF93_08695: 3-deoxy-7-phosphoheptulonate synthase class II [K01626; EC 2.5.1.54]
- MMF93_08700: anthranilate synthase family protein [K13063; EC 2.6.1.86]
- MMF93_25480: response regulator [K07667]
- MMF93_32070: glutamate decarboxylase [K01580; EC 4.1.1.15]
- MMF93_32375: extracellular solute-binding protein [K02055]
- MMF93_12785: extracellular solute-binding protein [K02055]
- MMF93_12775: ABC transporter permease subunit [K02053]
- MMF93_12780: ABC transporter permease subunit [K02054]
- MMF93_12770: ABC transporter ATP-binding protein [K02052]
- MMF93_07840: branched-chain amino acid ABC transporter substrate-binding protein [K01999]
- MMF93_07845: branched-chain amino acid ABC transporter permease [K01997]
- MMF93_07850: branched-chain amino acid ABC transporter permease [K01998]
- MMF93_07855: ABC transporter ATP-binding protein [K01995]
- MMF93_07860: ABC transporter ATP-binding protein [K01996]
- MMF93_27500: AMP-dependent synthetase/ligase [K01897; EC 6.2.1.3]
- MMF93_04375: acyl-CoA synthetase [K01897; EC 6.2.1.3]
- MMF93_06605: AMP-binding protein [K01897; EC 6.2.1.3]
- MMF93_08770: long-chain fatty acid--CoA ligase [K01897; EC 6.2.1.3]
- MMF93_10940: AMP-dependent synthetase/ligase [K01897; EC 6.2.1.3]
- MMF93_19110: AMP-dependent synthetase/ligase [K01897; EC 6.2.1.3]
- MMF93_18095: Crp/Fnr family transcriptional regulator [K10914]
- ribD (MMF93_04910): bifunctional diaminohydroxyphosphoribosylaminopyrimidine deaminase/5-amino-6-(5-phosphoribosylamino)uracil reductase RibD [K11752; EC 3.5.4.26, 1.1.1.193]
- MMF93_09355: DMT family transporter [K09936]
- MMF93_21580: ABC transporter substrate-binding protein [K15580]
- MMF93_21605: ABC transporter substrate-binding protein [K15580]
- MMF93_21585: ABC transporter permease [K15581]
- MMF93_21610: ABC transporter permease [K15581]
- MMF93_21590: ABC transporter permease [K15582]
- MMF93_21615: ABC transporter permease [K15582]
- MMF93_21595: ABC transporter ATP-binding protein [K15583]
- MMF93_21620: ABC transporter ATP-binding protein [K15583]
- MMF93_21600: dipeptide ABC transporter ATP-binding protein [K10823]
- MMF93_21625: dipeptide ABC transporter ATP-binding protein [K10823]
- MMF93_23780: ABC transporter substrate-binding protein [K02035]
- MMF93_23995: peptide ABC transporter substrate-binding protein [K02035]
- MMF93_28935: ABC transporter substrate-binding protein [K02035]
- MMF93_32550: ABC transporter substrate-binding protein [K02035]
- MMF93_01460: ABC transporter substrate-binding protein [K02035]
- MMF93_03860: ABC transporter substrate-binding protein [K02035]
- MMF93_04785: ABC transporter substrate-binding protein [K02035]
- MMF93_05885: ABC transporter substrate-binding protein [K02035]
- MMF93_15145: ABC transporter substrate-binding protein [K02035]
- MMF93_20560: ABC transporter substrate-binding protein [K02035]
- MMF93_21570: ABC transporter family substrate-binding protein [K02035]
- MMF93_21640: ABC transporter substrate-binding protein [K02035]
- MMF93_23785: ABC transporter permease [K02033]
- MMF93_24000: ABC transporter permease [K02033]
- MMF93_28940: ABC transporter permease [K02033]
- MMF93_32555: ABC transporter permease [K02033]
- MMF93_01465: ABC transporter permease [K02033]
- MMF93_04790: ABC transporter permease [K02033]
- MMF93_15140: ABC transporter permease subunit [K02033, K02034]
- MMF93_20555: ABC transporter permease [K02033]
- MMF93_21645: ABC transporter permease [K02033]
- MMF93_23775: ABC transporter permease [K02034]
- MMF93_24005: ABC transporter permease [K02034]
- MMF93_28945: ABC transporter permease [K02034]
- MMF93_32560: ABC transporter permease subunit [K02034]
- MMF93_01470: ABC transporter permease subunit [K02034]
- MMF93_04795: ABC transporter permease subunit [K02034]
- MMF93_20550: dipeptide/oligopeptide/nickel ABC transporter permease/ATP-binding protein [K02031, K02034]
- MMF93_21635: ABC transporter permease [K02034]
- MMF93_23790: ABC transporter ATP-binding protein [K02031]
- MMF93_24010: ABC transporter ATP-binding protein [K02031, K02032]
- MMF93_28950: ABC transporter ATP-binding protein [K02031]
- MMF93_32565: ATP-binding cassette domain-containing protein [K02031, K02032]
- MMF93_01475: ATP-binding cassette domain-containing protein [K02031, K02032]
- MMF93_04800: ATP-binding cassette domain-containing protein [K02031, K02032]
- MMF93_21650: ABC transporter ATP-binding protein [K02031]
- MMF93_23795: dipeptide ABC transporter ATP-binding protein [K02032]
- MMF93_28955: ATP-binding cassette domain-containing protein [K02032]
- MMF93_20545: ABC transporter ATP-binding protein [K02032]
- MMF93_21655: ATP-binding cassette domain-containing protein [K02032]
- yidC (MMF93_12305): membrane protein insertase YidC [K03217]
- yidC (MMF93_16685): membrane protein insertase YidC [K03217]
- secD (MMF93_02200): protein translocase subunit SecD [K12257]
- secE (MMF93_19605): preprotein translocase subunit SecE [K03073]
- secG (MMF93_07595): preprotein translocase subunit SecG [K03075]
- secY (MMF93_19845): preprotein translocase subunit SecY [K03076]
- yajC (MMF93_05240): preprotein translocase subunit YajC [K03210]
- secA (MMF93_13125): preprotein translocase subunit SecA [K03070; EC 7.4.2.8]
- ftsY (MMF93_24440): signal recognition particle-docking protein FtsY [K03110]
- ffh (MMF93_24465): signal recognition particle protein [K03106; EC 3.6.5.4]
- MMF93_24015: phospholipase C, phosphocholine-specific [K01114; EC 3.1.4.3]
- MMF93_27800: phospholipase C, phosphocholine-specific [K01114; EC 3.1.4.3]
- MMF93_21485: lantibiotic dehydratase [K20483; EC 3.13.2.4]
- MMF93_21480: lanthionine synthetase C family protein [K20484; EC 3.13.2.4]

Compounds on the reference map, across all species
Oxygen; Orthophosphate; Sulfate; Succinate semialdehyde; 4-Aminobutanoate; L-Noradrenaline; L-Adrenaline; L-Fucose; N-Butyryl-L-homoserine lactone; N-(3-Oxooctanoyl)homoserine lactone; N-Heptanoylhomoserine lactone; N-(3-Hydroxy-7-cis-tetradecenoyl)homoserine lactone; 2-Heptyl-3-hydroxy-quinolone; AI-2; 3',5'-Cyclic diGMP; CAI-1; N-Acyl-L-homoserine lactone; cis-11-Methyl-2-dodecenoic acid; 2-Heptyl-4(1H)-quinolone; N-(4-Coumaroyl)-L-homoserine lactone; (4S)-4-Hydroxy-5-phosphooxypentane-2,3-dione; N-(3-Hydroxybutanoyl)-L-homoserine lactone; N-Hexanoyl-L-homoserine lactone; N-(3-Oxohexanoyl)-L-homoserine lactone; N-Octanoyl-L-homoserine lactone; N-3-Hydroxyoctanoyl-L-homoserine lactone; N-3-Oxo-dodecanoyl-L-homoserine lactone; cis-2-Dodecenoic acid; AIP-1; CSP; CSP; Blp; SHP2; SHP3; cCF10; iCF10; cAD1; iAD1; ComX pheromone; PhrA pentapeptide; PhrC pentapeptide; PhrE pentapeptide; PhrF pentapeptide; PhrG pentapeptide; PhrH pentapeptide; PhrK pentapeptide; NprX peptide; PapR peptide; AIP-2; AIP-3; AIP-4; AgrD peptide; AgrD1 peptide; GBAP; R-THMF

Related pathways
- Phenazine biosynthesis; Flagellar assembly
